Hexose metabolism in Gracilibacillus dipsosauri

Class: Carbohydrate metabolism. Proteins placed by automatic annotation (unreviewed entries).

Member: aldose 1-epimerase (EC 5.1.3.3). Genes: DLJ74_17865 (A0A317KUU9)
  alpha-D-glucose = beta-D-glucose [RHEA:10264]
